A KEGG organism pathway
Organism: Antennarius striatus (striated frogfish) (Eukaryotes > Animals > Fishes > other Teleostei)
Projected from a reference pathway through KEGG orthologs, so not all of it need apply to this organism.

Genes
* neu1 (137606944): (RefSeq) sialidase-1 [K01186; EC 3.2.1.18]
* man2c1 (137593629): (RefSeq) alpha-mannosidase 2C1 isoform X1 [K01191; EC 3.2.1.24]
* manba (137611439): (RefSeq) beta-mannosidase isoform X1 [K01192; EC 3.2.1.25]
* gba1 (137601578): (RefSeq) lysosomal acid glucosylceramidase isoform X1 [K01201; EC 3.2.1.45]
* 137607290: tissue alpha-L-fucosidase-like [K01206; EC 3.2.1.51]
* 137607503: tissue alpha-L-fucosidase-like [K01206; EC 3.2.1.51]
* 137610559: plasma alpha-L-fucosidase-like [K01206; EC 3.2.1.51]
* 137611124: plasma alpha-L-fucosidase-like [K01206; EC 3.2.1.51]
* fuca2 (137611125): (RefSeq) plasma alpha-L-fucosidase [K01206; EC 3.2.1.51]
* engase (137609276): (RefSeq) cytosolic endo-beta-N-acetylglucosaminidase isoform X1 [K01227; EC 3.2.1.96]
* aga (137602966): (RefSeq) N(4)-(beta-N-acetylglucosaminyl)-L-asparaginase isoform X1 [K01444; EC 3.5.1.26]
* glb1 (137599761): (RefSeq) beta-galactosidase [K12309; EC 3.2.1.23]
* man2b1 (137600166): (RefSeq) lysosomal alpha-mannosidase isoform X1 [K12311; EC 3.2.1.24]
* man2b2 (137590465): (RefSeq) epididymis-specific alpha-mannosidase isoform X1 [K12312; EC 3.2.1.24]
* neu4 (137596587): (RefSeq) sialidase-4 [K12357; EC 3.2.1.18]
* 137600622: sialidase-3-like [K12357; EC 3.2.1.18]
* 137606116: sialidase-3-like [K12357; EC 3.2.1.18]
* hexa (137594296): (RefSeq) beta-hexosaminidase subunit alpha [K12373; EC 3.2.1.52]
* hexb (137608155): (RefSeq) beta-hexosaminidase subunit beta isoform X1 [K12373; EC 3.2.1.52]
* hexd (137588680): (RefSeq) hexosaminidase D [K14459; EC 3.2.1.52]
* gba2 (137590324): (RefSeq) non-lysosomal glucosylceramidase isoform X1 [K17108; EC 3.2.1.45]

The pathway described above: Other glycan degradation - Antennarius striatus (striated frogfish)
KEGG pathway astr00511
Class: Metabolism > Glycan biosynthesis and metabolism
